L-kynurenine degradation in Flagellimonas sediminis

Class: Amino-acid degradation. Proteins placed by automatic annotation (unreviewed entries).

Sub-pathway: L-alanine and anthranilate from L-kynurenine
Step 1 of 1: kynureninase (EC 3.7.1.3). Genes: kynU (GTK07_14855, A0A6I5KUQ8)
  3-hydroxy-L-kynurenine + H2O = 3-hydroxyanthranilate + L-alanine + H(+) [RHEA:25143]
  L-kynurenine + H2O = anthranilate + L-alanine + H(+) [RHEA:16813]
